AGORA2 Gordonia terrae NBRC 100016: Pentose phosphate pathway
Organism: Gordonia terrae NBRC 100016
21 reactions and 23 genes.
Reactions are grouped by the subsystem they have in other AGORA2 strains.

reaction | equation | compartment | EC | gene rule | PMID
Deoxyribokinase | ATP + 2-deoxy-D-ribose → 2-deoxy-D-ribose 5-phosphate(2-) + ADP + proton | cytoplasm | 2.7.1.15 | g.241256.CDS.2109 or g.241256.CDS.2392 | -
2-Deoxy-D-ribose-5-phosphate acetaldehyde-lyase | 2-deoxy-D-ribose 5-phosphate(2-) ⇌ Acetaldehyde + Glyceraldehyde 3-phosphate | cytoplasm | 4.1.2.4 | g.241256.CDS.4815 | -
Transaldolase | Glyceraldehyde 3-phosphate + Sedoheptulose 7-phosphate ⇌ D-Erythrose 4-phosphate + D-Fructose 6-phosphate | cytoplasm | 2.2.1.2 | 1089454.3.3351_41.peg | -
Sedoheptulose 1,7-bisphosphate D-glyceraldehyde-3-phosphate-lyase | Sedoheptulose 1,7-bisphosphate ⇌ Dihydroxyacetone phosphate + D-Erythrose 4-phosphate | cytoplasm | 4.1.2.13 | g.241256.CDS.4570 | -
Transketolase | D-Erythrose 4-phosphate + D-xylulose 5-phosphate(2-) ⇌ D-Fructose 6-phosphate + Glyceraldehyde 3-phosphate | cytoplasm | 2.2.1.1 | 1089454.3.1342_44.peg or 1089454.3.1343_43.peg or 1089454.3.1902_44.peg or 1089454.3.1903_43.peg or 1089454.3.3350_42.peg | -
Transketolase | alpha-D-Ribose 5-phosphate + D-xylulose 5-phosphate(2-) ⇌ Glyceraldehyde 3-phosphate + Sedoheptulose 7-phosphate | cytoplasm | 2.2.1.1 | 1089454.3.1342_44.peg or 1089454.3.1343_43.peg or 1089454.3.1902_44.peg or 1089454.3.1903_43.peg or 1089454.3.3350_42.peg | -
ATPSedoheptulose 7-phosphate 1-phosphotransferase | ATP + Sedoheptulose 7-phosphate → ADP + proton + Sedoheptulose 1,7-bisphosphate | cytoplasm | 2.7.1.11 | g.241256.CDS.1489 | -
beta-D-Glucose-6-phosphateNADP+ 1-oxoreductase | beta-D-glucose 6-phosphate + Nicotinamide adenine dinucleotide phosphate ⇌ 6-phospho-D-glucono-1,5-lactone + proton + Nicotinamide adenine dinucleotide phosphate - reduced | cytoplasm | 1.1.1.49 | 1089454.3.3312_46.peg or 1089454.3.3352_46.peg | -
Glucose 6-Phosphate Dehydrogenase | D-Glucose 6-phosphate + Nicotinamide adenine dinucleotide phosphate ⇌ 6-phospho-D-glucono-1,5-lactone + proton + Nicotinamide adenine dinucleotide phosphate - reduced | cytoplasm | 1.1.1.363, 1.1.1.49 | 1089454.3.3312_46.peg or 1089454.3.3352_46.peg | -
6-Phosphogluconolactonase | 6-phospho-D-glucono-1,5-lactone + Water → 6-Phospho-D-gluconate + proton | cytoplasm | 3.1.1.31 | 1089454.3.3354_31.peg | -
6-phosphogluconate dehydratase | 6-Phospho-D-gluconate → 2-Dehydro-3-deoxy-D-gluconate 6-phosphate + Water | cytoplasm | 4.2.1.12 | - | -
2-dehydro-3-deoxy-phosphogluconate aldolase | 2-Dehydro-3-deoxy-D-gluconate 6-phosphate → Glyceraldehyde 3-phosphate + Pyruvate | cytoplasm | 4.1.2.14 | - | -
Phosphogluconate Dehydrogenase | 6-Phospho-D-gluconate + Nicotinamide adenine dinucleotide phosphate → Carbon dioxide + Nicotinamide adenine dinucleotide phosphate - reduced + D-ribulose 5-phosphate(2-) | cytoplasm | 1.1.1.351, 1.1.1.44 | 1089454.3.3533_18.peg | -
Ribulose 5-Phosphate 3-Epimerase | D-ribulose 5-phosphate(2-) ⇌ D-xylulose 5-phosphate(2-) | cytoplasm | 5.1.3.1 | g.241256.CDS.491 or g.241256.CDS.5089 | -
Ribose-5-Phosphate Isomerase | alpha-D-Ribose 5-phosphate ⇌ D-ribulose 5-phosphate(2-) | cytoplasm | 5.3.1.6 | 1089454.3.1104_40.peg | -
Glucose dehydrogenase (ubiquinone-8 as acceptor) | D-glucose [extracellular] + Water [extracellular] + Ubiquinone-8 [cytoplasm] → D-gluconate [extracellular] + proton [extracellular] + Ubiquinol-8 [cytoplasm] | several | - | - | -
gluconokinase | ATP + D-gluconate → 6-Phospho-D-gluconate + ADP + proton | cytoplasm | 2.7.1.12 | g.241256.CDS.2545 or g.241256.CDS.2545 | -
Phosphopentomutase | alpha-D-Ribose 1-phosphate ⇌ alpha-D-Ribose 5-phosphate | cytoplasm | 5.4.2.-, 5.4.2.2, 5.4.2.7 | g.241256.CDS.44 | -
Phosphoribosylpyrophosphate Synthetase | ATP + alpha-D-Ribose 5-phosphate ⇌ AMP + proton + 5-Phospho-alpha-D-ribose 1-diphosphate | cytoplasm | 2.7.6.1 | g.241256.CDS.430 | -
Ribokinase | ATP + D-ribose → ADP + proton + alpha-D-Ribose 5-phosphate | cytoplasm | 2.7.1.15 | g.241256.CDS.2392 or g.241256.CDS.2109 | -
Xylulokinase | ATP + D-xylulose → ADP + proton + D-xylulose 5-phosphate(2-) | cytoplasm | 2.7.1.17 | g.241256.CDS.1156 or g.241256.CDS.1902 | -